One subsystem of EMBL GEMs Paenibacillus mucilaginosus 3016, a genome-scale metabolic model of Paenibacillus mucilaginosus 3016: 26 reactions and 22 genes.
The model file names no subsystems; reactions are grouped by the subsystem or pathway that their identifiers have in BiGG, VMH, KEGG or MetaCyc, so a group may be only a fragment of its pathway.

reaction | equation | compartment | EC | gene rule | PMID
Acetylornithine deacetylase | N2-Acetyl-L-ornithine + H2O → Acetate + L Ornithine | cytosol | 3.5.1.14, 3.5.1.16 | WP_014371791.1 | -
N6 acetyl LL 2 6 diaminoheptanedioate amidohydrolase | H2O + N6 Acetyl LL 2 6 diaminopimelate ⇌ LL-2,6-Diaminoheptanedioate + Acetate | cytosol | - | WP_014371620.1 | -
Ornithine carbamoyltransferase | Carbamoyl phosphate + L Ornithine ⇌ L-Citrulline + H+ + Phosphate | cytosol | 2.1.3.3 | WP_013913946.1 | -
Ornithine transaminase | 2-Oxoglutarate + L Ornithine → L-Glutamate + L-Glutamate 5-semialdehyde | cytosol | 2.6.1.13 | WP_014371841.1 | -
Acetyl L L diaminopimelate aminotransferase | L-Glutamate + N Acetyl L 2 amino 6 oxopimelate → 2-Oxoglutarate + N6 Acetyl LL 2 6 diaminopimelate | cytosol | - | WP_014370965.1 | -
Histidinol phosphate transaminase | L-Glutamate + 3-(Imidazol-4-yl)-2-oxopropyl phosphate → 2-Oxoglutarate + H+ + L-Histidinol phosphate | cytosol | 2.6.1.9 | WP_013916519.1 or WP_014368146.1 | -
Ornithine transacetylase | N2-Acetyl-L-ornithine + L-Glutamate ⇌ N-Acetyl-L-glutamate + L Ornithine | cytosol | 2.3.1.35 | WP_014368113.1 | -
Tetrahydrodipicolinate acetyltransferase | Acetyl-CoA + H2O + 2,3,4,5-Tetrahydrodipicolinate → Coenzyme A + N Acetyl L 2 amino 6 oxopimelate | cytosol | 2.3.1.-, 2.3.1.89 | - | -
Arginase | L-Arginine + H2O → Urea + L Ornithine | cytosol | 3.5.3.1 | WP_014371837.1 | -
D alanyl aminopeptidase | D-Alanyl-D-alanine + H2O → 2 D-Alanine | extracellular space | 3.4.13.22 | WP_013919296.1 | -
Dihydroxy acid dehydratase  2 3 dihydroxy 3 methylpentanoate | (R)-2,3-Dihydroxy-3-methylpentanoate → H2O + R 2 Oxo 3 methylpentanoate | cytosol | - | WP_013920437.1 | -
Isoleucine dehydrogenase | H2O + L-Isoleucine + Nicotinamide adenine dinucleotide ⇌ H+ + Nicotinamide adenine dinucleotide - reduced + Ammonium + R 2 Oxo 3 methylpentanoate | cytosol | 1.4.1.20, 1.4.1.9 | WP_014371355.1 | -
2 3 diketo 5 methylthiopentyl 1 phosphate enolase | 2,3-diketo-5-methylthio-1-phosphopentane ⇌ H+ + 2 hydroxy 3 keto 5 methylthiopentenyl 1 phosphate | cytosol | 3.1.3.77, 5.3.2.5 | WP_014371540.1 | -
2 hydroxy 3 keto 5 methylthiopentenyl 1 phosphate phophatase | H2O + 2 hydroxy 3 keto 5 methylthiopentenyl 1 phosphate → H+ + Phosphate + 1 2 dihydroxy 3 keto 5 methylthiopentene | cytosol | - | WP_014371541.1 | -
3 hydroxyisobutyrate dehydrogenase | Nicotinamide adenine dinucleotide + 3-Hydroxy-2-methylpropanoate → H+ + Nicotinamide adenine dinucleotide - reduced + 2R 2 Methyl 3 oxopropanoate | cytosol | - | WP_081473210.1 | -
Imidazole glycerol 3 phosphate synthase | L-Glutamine + 5-[(5-phospho-1-deoxyribulos-1-ylamino)methylideneamino]-1-(5-phosphoribosyl)imidazole-4-carboxamide → 5-Amino-1-(5-Phospho-D-ribosyl)imidazole-4-carboxamide + D-erythro-1-(Imidazol-4-yl)glycerol 3-phosphate + L-Glutamate + 2 H+ | cytosol | 2.4.2.-, 4.1.3.-, 4.3.2. | WP_013914007.1 | -
Imidazoleglycerol phosphate dehydratase | D-erythro-1-(Imidazol-4-yl)glycerol 3-phosphate + H+ → H2O + 3-(Imidazol-4-yl)-2-oxopropyl phosphate | cytosol | 4.2.1.19 | WP_014368145.1 | -
Methylmalonate semialdehyde dehydrogenase  acylating | Coenzyme A + Nicotinamide adenine dinucleotide + S Methylmalonate semialdehyde → CO2 + Nicotinamide adenine dinucleotide - reduced + Propanoyl-CoA | cytosol | - | WP_041617967.1 | -
Phosphoribosyl AMP cyclohydrolase | H+ + H2O + 1-(5-Phosphoribosyl)-AMP → 1-(5-Phosphoribosyl)-5-[(5-phosphoribosylamino)methylideneamino]imidazole-4-carboxamide | cytosol | 3.5.4.19 | WP_013914008.1 | -
5 deoxyribos 5 ylhomocysteinase | H2O + S-Ribosyl-L-homocysteine → L-Homocysteine + D-Ribose | cytosol | 4.4.1.21 | - | -
Sulfinoalanine decarboxylase | L-Cysteate → CO2 + Taurine | cytosol | 4.1.1.15, 4.1.1.29 | - | -
O succinylhomoserine lyase  methanethiol | O-Succinyl-L-homoserine + Methanethiol → H+ + L-Methionine + Succinate | cytosol | 4.2.99.9 | WP_014372152.1 | -
L methionine S oxide reductase  H2O2 | Hydrogen peroxide + L-Methionine → H2O + L Methionine S oxide | cytosol | - | WP_014368405.1 | -
L methionine S oxide reductase  trdrd | Reduced thioredoxin + L Methionine S oxide → H2O + L-Methionine + Oxidized thioredoxin | cytosol | 1.8.4.13, 1.8.4.14 | WP_014368405.1 | -
Tryptophanase  L cysteine | L-Cysteine + H2O → H+ + Hydrogen sulfide + Ammonium + Pyruvate | cytosol | 4.4.1.1, 4.4.1.28, 4.4.1.8 | WP_014372152.1 | -
2 keto 4 methylthiobutyrate transamination | L-Aspartate + 2-keto-4-methylthiobutyrate → L-Methionine + Oxaloacetate | cytosol | - | WP_014371536.1 | -

Genes: WP_014371791.1, WP_014371620.1, WP_014370965.1, WP_014371837.1, WP_013919296.1, WP_013920437.1, WP_014371540.1, WP_081473210.1, WP_014371541.1, WP_013916519.1, WP_014368146.1, WP_013914007.1, WP_014368145.1, WP_014371355.1, WP_014368405.1, WP_041617967.1, WP_013913946.1, WP_014371841.1, WP_014368113.1, WP_013914008.1, WP_014372152.1, WP_014371536.1

Subsystem: Amino acids and related molecules